Organism: Setaria viridis
Source: MapMan bin assignment (PLAZA 5.0)

4,6-dehydratase (1):
LOC117851359

Synthase (2):
- LOC117851289 (probable GDP-L-fucose synthase 1)
- LOC117853727 (putative GDP-L-fucose synthase 2)

MapMan bin: Carbohydrate metabolism > nucleotide sugar biosynthesis > GDP-L-fucose biosynthesis > de novo biosynthesis
Identifier: 3.13.2.1
Parent bin: Carbohydrate metabolism > nucleotide sugar biosynthesis > GDP-L-fucose biosynthesis
Child terms with annotated genes: Carbohydrate metabolism > nucleotide sugar biosynthesis > GDP-L-fucose biosynthesis > de novo biosynthesis > GDP-D-mannose 4,6-dehydratase (MUR1) (1); Carbohydrate metabolism > nucleotide sugar biosynthesis > GDP-L-fucose biosynthesis > de novo biosynthesis > GDP-L-fucose synthase (2)
